61621 (GEMsforTrophicLevels): Carnitine shuttle (cytosolic)
Organism: Rhinopithecus bieti
57 reactions and 3 genes.

- CoA + O-acetylcarnitine ⇌ acetyl-CoA + L-carnitine in the cytosol. HMR_2591 (EC 2.3.1.21), encoded by CPT1A or LOC108539398 or CPT1C. PMID 14598172, 2351134, 6361812, 8132483.
- butyryl-CoA + L-carnitine ⇌ CoA + O-butanoylcarnitine in the cytosol. HMR_0159 (EC 2.3.1.21), encoded by CPT1A or LOC108539398 or CPT1C. PMID 12133002, 4475632, 5810070.
- CoA + O-propanoylcarnitine ⇌ L-carnitine + propanoyl-CoA in the cytosol. HMR_2594 (EC 2.3.1.21), encoded by CPT1A or LOC108539398 or CPT1C. PMID 12133002, 4475632, 5810070.
- CoA + malonyl-carnitin ⇌ L-carnitine + malonyl-CoA in the cytosol. HMR_2599 (EC 2.3.1.21), encoded by CPT1A or LOC108539398 or CPT1C. PMID 1735445, 1988962, 2355017, 6361812, 7892212.
- CoA + dodecanoylcarnitine ⇌ lauroyl-CoA + L-carnitine in the cytosol. Carnitine O-Palmitoyltransferase (EC 2.3.1.21), encoded by CPT1A or LOC108539398 or CPT1C.
- CoA + tridecanoylcarnitine ⇌ L-carnitine + tridecanoyl-CoA in the cytosol. HMR_2605 (EC 2.3.1.21), encoded by CPT1A or LOC108539398 or CPT1C.
- CoA + tetradecanoylcarnitine ⇌ L-carnitine + myristoyl-CoA in the cytosol. Carnitine O-Palmitoyltransferase (EC 2.3.1.21), encoded by CPT1A or LOC108539398 or CPT1C.
- (9E)-tetradecenoyl-CoA + L-carnitine ⇌ CoA + tetradecenoylcarnitine(5) in the cytosol. Carnitine O-Palmitoyltransferase (EC 2.3.1.21), encoded by CPT1A or LOC108539398 or CPT1C.
- (7Z)-tetradecenoyl-CoA + L-carnitine ⇌ CoA + tetradecenoylcarnitine(7) in the cytosol. HMR_2614 (EC 2.3.1.21), encoded by CPT1A or LOC108539398 or CPT1C.
- 5-tetradecenoyl-CoA + L-carnitine ⇌ CoA + tetradecenoylcarnitine(9) in the cytosol. Carnitine O-Palmitoyltransferase (EC 2.3.1.21), encoded by CPT1A or LOC108539398 or CPT1C.
- CoA + pentadecanoylcarnitine ⇌ L-carnitine + pentadecanoyl-CoA in the cytosol. HMR_2623 (EC 2.3.1.21), encoded by CPT1A or LOC108539398 or CPT1C.
- CoA + L-palmitoylcarnitine ⇌ L-carnitine + palmitoyl-CoA in the cytosol. HMR_2626 (EC 2.3.1.21), encoded by CPT1A or LOC108539398 or CPT1C. PMID 1735445, 1988962, 2355017, 6361812, 7892212, 14517221, 9691089, 11790793, 14711372, 11356169, 9344464.
- 7-hexadecenoyl-CoA + L-carnitine ⇌ CoA + hexadecenoylcarnitine(9) in the cytosol. Carnitine O-Palmitoyltransferase (EC 2.3.1.21), encoded by CPT1A or LOC108539398 or CPT1C.
- CoA + palmitoleoyl-carnitine ⇌ L-carnitine + palmitoleoyl-CoA in the cytosol. HMR_2636 (EC 2.3.1.21), encoded by CPT1A or LOC108539398 or CPT1C. PMID 1735445, 1988962, 2355017, 6361812, 7892212.
- CoA + heptadecanoylcarnitine ⇌ heptadecanoyl-CoA + L-carnitine in the cytosol. HMR_2642 (EC 2.3.1.21), encoded by CPT1A or LOC108539398 or CPT1C.
- (10Z)-heptadecenoyl-CoA + L-carnitine ⇌ CoA + heptadecenoylcarnitine(7) in the cytosol. Carnitine O-Palmitoyltransferase (EC 2.3.1.21), encoded by CPT1A or LOC108539398 or CPT1C.
- 9-heptadecenoyl-CoA + L-carnitine ⇌ CoA + heptadecenoylcarnitine(8) in the cytosol. Carnitine O-Palmitoyltransferase (EC 2.3.1.21), encoded by CPT1A or LOC108539398 or CPT1C.
- CoA + stearoylcarnitine ⇌ L-carnitine + stearoyl-CoA in the cytosol. HMR_2654 (EC 2.3.1.21), encoded by CPT1A or LOC108539398 or CPT1C.
- (13Z)-octadecenoyl-CoA + L-carnitine ⇌ CoA + octadecenoylcarnitine(5) in the cytosol. Carnitine O-Palmitoyltransferase (EC 2.3.1.21), encoded by CPT1A or LOC108539398 or CPT1C.
- CoA + octadecenoylcarnitine(7) ⇌ cis-vaccenoyl-CoA + L-carnitine in the cytosol. HMR_2660 (EC 2.3.1.21), encoded by CPT1A or LOC108539398 or CPT1C.
- CoA + L-oleoylcarnitine ⇌ L-carnitine + oleoyl-CoA in the cytosol. HMR_2663 (EC 2.3.1.21), encoded by CPT1A or LOC108539398 or CPT1C. PMID 1735445, 1988962, 2355017, 6361812, 7892212.
- (9E)-octadecenoyl-CoA + L-carnitine ⇌ (9E)-octadecenoylcarnitine + CoA in the cytosol. Carnitine O-Palmitoyltransferase (EC 2.3.1.21), encoded by CPT1A or LOC108539398 or CPT1C.
- (7Z)-octadecenoyl-CoA + L-carnitine ⇌ CoA + octadecenoylcarnitine(11) in the cytosol. Carnitine O-Palmitoyltransferase (EC 2.3.1.21), encoded by CPT1A or LOC108539398 or CPT1C.
- (6Z,9Z)-octadecadienoyl-CoA + L-carnitine ⇌ (6Z,9Z)-octadecadienoylcarnitine + CoA in the cytosol. HMR_2672 (EC 2.3.1.21), encoded by CPT1A or LOC108539398 or CPT1C.
- CoA + nonadecanoylcarnitine ⇌ L-carnitine + nonadecanoyl-CoA in the cytosol. Carnitine O-Palmitoyltransferase (EC 2.3.1.21), encoded by CPT1A or LOC108539398 or CPT1C.
- CoA + eicosanoylcarnitine ⇌ eicosanoyl-CoA + L-carnitine in the cytosol. HMR_2678 (EC 2.3.1.21), encoded by CPT1A or LOC108539398 or CPT1C.
- (13Z)-eicosenoyl-CoA + L-carnitine ⇌ CoA + eicosenoylcarnitine(7) in the cytosol. Carnitine O-Palmitoyltransferase (EC 2.3.1.21), encoded by CPT1A or LOC108539398 or CPT1C.
- (11Z)-eicosenoyl-CoA + L-carnitine ⇌ CoA + eicosenoylcarnitine(9) in the cytosol. Carnitine O-Palmitoyltransferase (EC 2.3.1.21), encoded by CPT1A or LOC108539398 or CPT1C.
- 9-eicosenoyl-CoA + L-carnitine ⇌ CoA + eicosenoylcarnitine(11) in the cytosol. Carnitine O-Palmitoyltransferase (EC 2.3.1.21), encoded by CPT1A or LOC108539398 or CPT1C.
- (8Z,11Z)-eicosadienoyl-CoA + L-carnitine ⇌ (8Z,11Z)-eicosadienoylcarnitine + CoA in the cytosol. Carnitine O-Palmitoyltransferase (EC 2.3.1.21), encoded by CPT1A or LOC108539398 or CPT1C.
- (5Z,8Z,11Z)-eicosatrienoyl-CoA + L-carnitine ⇌ (5Z,8Z,11Z)-eicosatrienoylcarnitine + CoA in the cytosol. Carnitine O-Palmitoyltransferase (EC 2.3.1.21), encoded by CPT1A or LOC108539398 or CPT1C.
- CoA + heneicosanoylcarnitine ⇌ heneicosanoyl-CoA + L-carnitine in the cytosol. Carnitine O-Palmitoyltransferase (EC 2.3.1.21), encoded by CPT1A or LOC108539398 or CPT1C.
- CoA + docosanoylcarnitine ⇌ docosanoyl-CoA + L-carnitine in the cytosol. Carnitine O-Palmitoyltransferase (EC 2.3.1.21), encoded by CPT1A or LOC108539398 or CPT1C.
- (13Z)-docosenoyl-CoA + L-carnitine ⇌ CoA + docosenoylcarnitine in the cytosol. Carnitine O-Palmitoyltransferase (EC 2.3.1.21), encoded by CPT1A or LOC108539398 or CPT1C.
- (11Z)-docosenoyl-CoA + L-carnitine ⇌ CoA + docosenoylcarnitine(11) in the cytosol. Carnitine O-Palmitoyltransferase (EC 2.3.1.21), encoded by CPT1A or LOC108539398 or CPT1C.
- CoA + octadecatrienoylcarnitine ⇌ L-carnitine + linolenoyl-CoA in the cytosol. Carnitine O-Palmitoyltransferase (EC 2.3.1.21), encoded by CPT1A or LOC108539398 or CPT1C.
- (6Z,9Z,12Z,15Z)-octadecatetraenoyl-CoA + L-carnitine ⇌ (6Z,9Z,12Z,15Z)-octadecatetraenoylcarnitine + CoA in the cytosol. HMR_2714 (EC 2.3.1.21), encoded by CPT1A or LOC108539398 or CPT1C.
- (8Z,11Z,14Z,17Z)-eicosatetraenoyl-CoA + L-carnitine ⇌ (8Z,11Z,14Z,17Z)-eicosatetraenoylcarnitine + CoA in the cytosol. HMR_2717 (EC 2.3.1.21), encoded by CPT1A or LOC108539398 or CPT1C.
- (5Z,8Z,11Z,14Z,17Z)-eicosapentaenoyl-CoA + L-carnitine ⇌ (5Z,8Z,11Z,14Z,17Z)-eicosapentaenoylcarnitine + CoA in the cytosol. HMR_2720 (EC 2.3.1.21), encoded by CPT1A or LOC108539398 or CPT1C.
- (7Z,10Z,13Z,16Z,19Z)-docosapentaenoyl-CoA + L-carnitine ⇌ (7Z,10Z,13Z,16Z,19Z)-docosapentaenoylcarnitine + CoA in the cytosol. HMR_2726 (EC 2.3.1.21), encoded by CPT1A or LOC108539398 or CPT1C.
- (4Z,7Z,10Z,13Z,16Z,19Z)-docosahexaenoyl-CoA + L-carnitine ⇌ CoA + docosahexaenoylcarnitine in the cytosol. HMR_2730 (EC 2.3.1.21), encoded by CPT1A or LOC108539398 or CPT1C.
- (11Z,14Z,17Z)-eicosatrienoyl-CoA + L-carnitine ⇌ (11Z,14Z,17Z)-eicosatrienoylcarnitine + CoA in the cytosol. Carnitine O-Palmitoyltransferase (EC 2.3.1.21), encoded by CPT1A or LOC108539398 or CPT1C.
- 13,16,19-docosatrienoyl-CoA + L-carnitine ⇌ 13,16,19-docosatrienoylcarnitine + CoA in the cytosol. Carnitine O-Palmitoyltransferase (EC 2.3.1.21), encoded by CPT1A or LOC108539398 or CPT1C.
- 10,13,16,19-docosatetraenoyl-CoA + L-carnitine ⇌ 10,13,16,19-docosatetraenoylcarnitine + CoA in the cytosol. Carnitine O-Palmitoyltransferase (EC 2.3.1.21), encoded by CPT1A or LOC108539398 or CPT1C.
- CoA + linoleic-carnitine ⇌ L-carnitine + linoleoyl-CoA in the cytosol. HMR_2742 (EC 2.3.1.21), encoded by CPT1A or LOC108539398 or CPT1C. PMID 1735445, 1988962, 2355017, 6361812, 7892212.
- CoA + gamma-linolenoylcarnitine ⇌ gamma-linolenoyl-CoA + L-carnitine in the cytosol. HMR_2746 (EC 2.3.1.21), encoded by CPT1A or LOC108539398 or CPT1C.
- CoA + eicosatrienoylcarnitine ⇌ dihomo-gamma-linolenoyl-CoA + L-carnitine in the cytosol. HMR_2752 (EC 2.3.1.21), encoded by CPT1A or LOC108539398 or CPT1C.
- arachidonyl-carnitine + CoA ⇌ arachidonyl-CoA + L-carnitine in the cytosol. HMR_2755 (EC 2.3.1.21), encoded by CPT1A or LOC108539398 or CPT1C. PMID 1735445, 1988962, 2355017, 6361812, 7892212.
- (7Z,10Z,13Z,16Z)-docosatetraenoyl-CoA + L-carnitine ⇌ CoA + ocosatetraenoylcarnitine in the cytosol. HMR_2759 (EC 2.3.1.21), encoded by CPT1A or LOC108539398 or CPT1C.
- (4Z,7Z,10Z,13Z,16Z)-docosapentaenoyl-CoA + L-carnitine ⇌ (4Z,7Z,10Z,13Z,16Z)-docosapentaenoylcarnitine + CoA in the cytosol. HMR_2762 (EC 2.3.1.21), encoded by CPT1A or LOC108539398 or CPT1C.
- (11Z,14Z)-eicosadienoyl-CoA + L-carnitine ⇌ CoA + eicosadienoylcarnitine in the cytosol. Carnitine O-Palmitoyltransferase (EC 2.3.1.21), encoded by CPT1A or LOC108539398 or CPT1C.
- (13Z,16Z)-docosadienoyl-CoA + L-carnitine ⇌ (13Z,16Z)-docosadienoylcarnitine + CoA + H+ in the cytosol. Carnitine O-Palmitoyltransferase (EC 2.3.1.21), encoded by CPT1A or LOC108539398 or CPT1C.
- 10,13,16-docosatrienoyl-CoA + L-carnitine ⇌ 10,13,16-docosatrienoylcarnitine + CoA in the cytosol. Carnitine O-Palmitoyltransferase (EC 2.3.1.21), encoded by CPT1A or LOC108539398 or CPT1C.
- 12,15,18,21-tetracosatetraenoyl-CoA + L-carnitine ⇌ 12,15,18,21-tetracosatetraenoylcarnitine + CoA in the cytosol. HMR_2877 (EC 2.3.1.21), encoded by CPT1A or LOC108539398 or CPT1C.
- CoA + L-octanoylcarnitine ⇌ L-carnitine + octanoyl-CoA in the cytosol. HMR_3032 (EC 2.3.1.21), encoded by CPT1A or LOC108539398 or CPT1C. PMID 1735445, 1988962, 2355017, 6361812, 7892212.
- 4(R),8-dimethyl-nonanoyl-CoA + L-carnitine ⇌ 4,8-dimethylnonanoylcarnitine + CoA in the cytosol. HMR_3521, no gene assigned.
- 2(S),6-dimethyl-heptanoyl-CoA + L-carnitine ⇌ 2,6-dimethylheptanoyl-carnitine + CoA in the cytosol. HMR_8419, no gene assigned.